MapMan bin: Lipid metabolism > glycerolipid biosynthesis > phosphatidylethanolamine > CDP-ethanolamine pathway > aminoalcohol phosphotransferase
Species: Actinidia chinensis
Database: MapMan bin assignment (PLAZA 5.0)
Identifier: 5.2.4.1.4
Parent bin: Lipid metabolism > glycerolipid biosynthesis > phosphatidylethanolamine > CDP-ethanolamine pathway

Genes assigned to this bin (3):
- Actinidia11768
- Actinidia19890
- Actinidia31913
